Carbohydrate-active enzymes of one genome, by CAZy family (locus or protein name [GenBank protein]).
Glycoside Hydrolases (GH) in 10 proteins; GlycosylTransferases (GT) in 24 proteins; Carbohydrate Esterases (CE) in 1 proteins; Carbohydrate-Binding Modules (CBM) in 5 proteins

GH3
  FNZ56_01480 (NagZ) [QDQ72639.1]
GH23
  FNZ56_05840 [QDQ73422.1]
  FNZ56_10850 [QDQ74344.1]
  FNZ56_08275 [QDQ73873.1]
GH23+CBM50
  FNZ56_01190 [QDQ72589.1]
  FNZ56_01875 [QDQ72709.1]
GH47
  FNZ56_10375 [QDQ74831.1]
GH92
  FNZ56_10400 [QDQ74264.1]
GH103
  FNZ56_10595 (MltB) [QDQ74297.1]
GHnc
  FNZ56_05270 [QDQ73321.1]
GT2
  FNZ56_10055 [QDQ74198.1]
  FNZ56_06575 [QDQ74785.1]
  FNZ56_11310 [QDQ74424.1]
  FNZ56_09895 [QDQ74169.1]
  FNZ56_11565 [QDQ74473.1]
  FNZ56_11780 [QDQ74854.1]
GT2+GTnc
  FNZ56_12125 [QDQ74574.1]
GT4
  FNZ56_07445 [QDQ73718.1]
  FNZ56_01050 [QDQ72569.1]
  FNZ56_11785 [QDQ74511.1]
GT4+GT2
  FNZ56_11255 [QDQ74413.1]
GT9
  FNZ56_01235 [QDQ74712.1]
GT19
  FNZ56_05040 [QDQ73277.1]
GT28
  FNZ56_11700 (MurG) [QDQ74495.1]
GT30
  FNZ56_07430 [QDQ73715.1]
GT51
  FNZ56_12130 (MrcB) [QDQ74575.1]
  FNZ56_07135 [QDQ73664.1]
  FNZ56_06580 (MtgA) [QDQ73560.1]
GT119
  FNZ56_11695 (FtsW) [QDQ74853.1]
  FNZ56_10590 (RodA) [QDQ74296.1]
GT121
  FNZ56_07440 [QDQ73717.1]
GTnc
  FNZ56_11560 [QDQ74849.1]
CE11
  FNZ56_11730 [QDQ74501.1]
CBM50
  FNZ56_00690 [QDQ72505.1]
  FNZ56_10325 [QDQ74830.1]
  FNZ56_09510 [QDQ74100.1]

Together, these records describe Lysobacter lycopersici CC-Bw-6.